Organism: Bacteroides intestinalis
Category: Metabolite Pathway / Metabolic
Propagated by homology from SMP0002102

Description:
The acetate biosynthesis starts with acetyl-CoA reacting with phosphate through a phosphate acetyltransferase resulting in the release of a coenzyme A and an acetyl phosphate. The latter compound in turn reacts with ADP through an acetate kinase resulting in the release of an ATP and an acetate. The acetate reacts with ATP and coenzyme A through an acetyl-CoA synthase resulting in the release of a diphosphate, an AMP and an acetyl-CoA. Acetyl-CoA can be biosynthesized by acetoacetate reacting with an acetyl-CoA through an acetoacetyl-CoA transferase resulting in the release of an acetate and an acetoacetyl-CoA. The acetoacetyl-CoA reacts with an acetyl-CoA acetyltransferase resulting in the release of an coenzyme A and 2 acetyl-CoA

Compounds and other labels in the diagram:
Acetic acid; Acetoacetic acid; Acetoacetyl-CoA; Acetyl-CoA; Acetylphosphate; Adenosine diphosphate; Adenosine monophosphate; Adenosine triphosphate; Coenzyme A; Magnesium; Phosphate; Pyrophosphate

Reactions among these elements:
1. Acetylphosphate + Adenosine diphosphate => Adenosine triphosphate + Acetic acid; catalyst: acetate kinase

Pathway: Acetate Metabolism (SMP0355112, PW360911)